EMBL GEMs Bacillus vietnamensis NBRC 101237: Exchange and demand reactions
Organism: Bacillus vietnamensis NBRC 101237
177 reactions.

Boundary reactions, extracellular space, both ways: D-Glucose; H2O; 2',3'-Cyclic AMP; 2',3'-Cyclic CMP; 2',3'-Cyclic GMP; 2',3'-Cyclic UMP; H+; 2 Hydroxymethyl phenol; 2-Phosphoglycolate; L-Leucine; 3'-AMP; 3'-cmp; 3'-GMP; 3 Hydroxyphenylacetic acid; 3-Methylbutanoic acid; L-alanine-D-glutamate-meso-2,6-diaminoheptanedioate; 3'-UMP; L-Alanine; Chloride; L-alanine-D-glutamate-meso-2,6-diaminoheptanedioate-D-alanine; Dextrin; L Arabinitol; Acetoacetate; Acetaldehyde; N-Acetyl-D-glucosamine; Acetate; Choline; Phosphate; Riboflavin; Adenosine; Ammonium; 2-Oxoglutarate; L-Malate; D-Alanyl-D-alanine; L-Cysteine; D-Alanine; L-Glutamine; Glycine; L-Serine; L-Threonine; L-Arginine; Allantoin; Cys-Gly; Maltose; Maltotriose; Starch n=1200 repeat units (300 repeat units amylose, 900 repeat units amylopectin, corresponds to potatoe starch); Amylose (n=300 repeat units, alpha-1,4-glc); N-Acetyl-D-glucosamine(anhydrous)N-Acetylmuramic acid; D Arabinose; Fe3+; Arbutin; L-Lysine; L-Aspartate; L-Phenylalanine; Potassium; L-Proline; Beta-Alanine; Cellobiose; Methanol; Butanesulfonate; Butyrate (n-C4:0); Calcium; 1,5-Diaminopentane; Choline sulfate; Citrate; Magnesium; Mn2+; Co2+; Zinc; Succinate; Formate; Oxalate; CO2; Cu2+; Cu+; O2; L-Glutamate; Cytidine; Diacetyl; Deoxyadenosine; Decanoate (n-C10:0); Deoxycytidine; 2-Dehydro-3-deoxy-D-gluconate; Deoxyribose; D-Serine; Deoxyuridine; Ethanolamine; Ethanol; H2; Fe2+; D-Fructose; Fumarate; D-Galactose; D-Glucosamine; Reduced glutathione; D-Gluconate; D Gluconate; D-Glucuronate; Glycerol 3-phosphate; Glycine betaine; Glycogen (n=1500 repeat units) (glc alpha 1,4/6 glc); Glycerol; Guanosine; Oxidized glutathione; Hydrogen peroxide; Guanine; Hydrogen sulfide; Protoheme; L-Histidine; 4-Hydroxyphenylacetate; Hydroquinone; Hypoxanthine; Taurine; L-Isoleucine; Lactose; L-Lactate; Laminaribiose; Laminarin (n=30 repeat units, beta -1,3 glc); Maltoheptaose; Two linked disacharide pentapeptide murein units (uncrosslinked, middle of chain); Two disacharide linked murein units, pentapeptide crosslinked tetrapeptide (A2pm->D-ala) (middle of chain); Two disacharide linked murein units, pentapeptide corsslinked tripeptide (A2pm->A2pm) (middle of chain); Three linked disacharide pentapeptide murein units (uncrosslinked, middle of chain); Three disacharide linked murein units (pentapeptide crosslinked tetrapeptide (A2pm->D-ala) tetrapeptide corsslinked tetrapeptide (A2pm->D-ala)) (middle of chain); Two disacharide linked murein units, tetrapeptide corsslinked tetrapeptide (A2pm->D-ala) (middle of chain); Three disacharide linked murein units (tetrapeptide crosslinked tetrapeptide (A2pm->D-ala) & tetrapeptide corsslinked tetrapeptide (A2pm->D-ala)) (middle of chain); Two linked disacharide pentapeptide and tetrapeptide murein units (uncrosslinked, middle of chain); Two linked disacharide tetrapeptide murein units (uncrosslinked, middle of chain); Two linked disacharide tetrapeptide and tripeptide murein units (uncrosslinked, middle of chain); Two linked disacharide pentapeptide and tripeptide murein units (uncrosslinked, middle of chain); Melibiose; L-Methionine; L Methionine S oxide; L methionine R oxide; D-Mannitol; Molybdate; Undecaprenyl-diphospho-N-acetylmuramoyl-(N-acetylglucosamine)-L-ala-D-glu-meso-2,6-diaminopimeloyl-D-ala-D-ala; Undecaprenyl diphosphate; Methanesulfonate; Nitrite; Nitrate; Nitric oxide; Uridine; Undecaprenyl diphosphate galactose-rhamnose-mannose-abequose-acetyl; Octanoate (n-C8:0); Phenylacetic acid; (R)-Pantothenate; Propanal; Propionate (n-C3:0); Phenylpropanoate.

Boundary reactions, extracellular space, both ways: L-Prolinylglycine; Putrescine; Pullulan (n=1200 repeat units, alpha-1,4 and alph-1,6 bounds); Pyruvate; Sulfate; Urate; L-Tryptophan; L-Tyrosine; L-Valine; Raffinose; Spermidine; D-Ribose; Salicin; Sulfur; Sucrose; Thiamin; Thymidine; Thymine; Toluene; Trehalose; Undecaprenyl phosphate; Uracil; Xanthine.

Boundary reactions, cytosol, leaves the system: 4-Hydroxy-benzyl alcohol; Bis-molybdopterin guanine dinucleotide; (2R,4S)-2-methyl-2,3,3,4-tetrahydroxytetrahydrofuran; Siroheme.